Pathway: Gastric acid secretion - Oryx dammah (scimitar-horned oryx)
KEGG pathway oda04971
Organism: Oryx dammah (scimitar-horned oryx) (Eukaryotes > Animals > Mammals > Artiodactyla)
Genes are placed on KEGG's reference pathway by orthology. The organism may not use every step.
Class: Organismal Systems > Digestive system

Gastric acid is a key factor in normal upper gastrointestinal functions, including protein digestion and calcium and iron absorption, as well as providing some protection against bacterial infections. The principal stimulants of acid secretion at the level of the parietal cell are histamine (paracrine), gastrin (hormonal), and acetycholine (ACh; neurocrine). Stimulation of acid secretion typically involves an initial elevation of intracellular calcium and cAMP, followed by activation of protein kinase cascades, which trigger the translocation of the proton pump, H+,K+-ATPase, from cytoplasmic tubulovesicles to the apical plasma membrane and thereby H+ secretion into the stomach lumen.

Interactions and regulation (reference wiring, genes placed by orthology):
- Acetylcholine activates 120860471 [CHRM3]/120865400 [CHRM3].
- 120860471 [CHRM3]/120865400 [CHRM3] activates GNAQ.
- GNAQ activates PLCB2 group (PLCB2, PLCB4, PLCB1, PLCB3).
- PLCB2 group activates D-myo-Inositol 1,4,5-trisphosphate.
- D-myo-Inositol 1,4,5-trisphosphate activates ITPR1/ITPR2/ITPR3.
- Diacylglycerol activates PLCB2 group and PRKCA/PRKCB/PRKCG.
- PRKCA/PRKCB/PRKCG activates EZR by phosphorylation.
- EZR binds ACTB/ACTG1/120873725 [ACTB_G1].
- GAST activates CCKBR.
- CCKBR activates GNAQ.
- Calcium cation activates CALM2 group (CALM2, CALM1, CALM3, CALML6, 120852515 [CALM], 120853084 [CALM], 120858425 [CALM], 120860890 [CALM], 120869481 [CALM], 120879484 [CALM]).
- CALM2 group activates CAMK2D group (CAMK2D, CAMK2A, CAMK2G, CAMK2B) and MYLK2 group (MYLK2, MYLK, MYLK3, 120869929 [MYLK]).
- SST activates SSTR2.
- SSTR2 activates GNAI3/GNAI2/GNAI1.
- GNAI3/GNAI2/GNAI1 inhibits ADCY1 group (ADCY1, ADCY2, ADCY3, ADCY4, ADCY5, ADCY7, ADCY8, ADCY9, 120858160 [ADCY6], 120861292 [ADCY6]).
- ADCY1 group activates 3',5'-Cyclic AMP.
- 3',5'-Cyclic AMP activates PRKACB/PRKACA.
- 3',5'-Cyclic AMP indirectly activates KCNE2/KCNQ1 and KCNJ1 group (KCNJ1, KCNJ2, KCNJ10, KCNJ15, KCNJ16).
- PRKACB/PRKACA activates EZR by phosphorylation.
- Histamine activates 120853594 [HRH2]/120860973 [HRH2].
- 120853594 [HRH2]/120860973 [HRH2] activates 120869377 [GNAS]/120869379 [GNAS].
- 120869377 [GNAS]/120869379 [GNAS] activates ADCY1 group.

Genes:
- MYLK2 (120868758): myosin light chain kinase 2, skeletal/cardiac muscle [K00907; EC 2.7.11.18]
- 120869929: myosin light chain kinase family member 4-like [K00907; EC 2.7.11.18]
- MYLK (120870611): myosin light chain kinase, smooth muscle isoform X1 [K00907; EC 2.7.11.18]
- MYLK3 (120872918): myosin light chain kinase 3 isoform X1 [K00907; EC 2.7.11.18]
- ATP1A2 (120855582): sodium/potassium-transporting ATPase subunit alpha-2 [K01539; EC 7.2.2.13]
- ATP1A4 (120855583): sodium/potassium-transporting ATPase subunit alpha-4 [K01539; EC 7.2.2.13]
- ATP1A1 (120856023): sodium/potassium-transporting ATPase subunit alpha-1 isoform X1 [K01539; EC 7.2.2.13]
- ATP1A3 (120872368): sodium/potassium-transporting ATPase subunit alpha-3 [K01539; EC 7.2.2.13]
- 120853069: LOW QUALITY PROTEIN: sodium/potassium-transporting ATPase subunit beta-3-like [K01540]
- ATP1B3 (120858125): sodium/potassium-transporting ATPase subunit beta-3 [K01540]
- ATP1B2 (120866038): sodium/potassium-transporting ATPase subunit beta-2 [K01540]
- ATP1B1 (120880280): sodium/potassium-transporting ATPase subunit beta-1 [K01540]
- ATP1B4 (120881515): protein ATP1B4 isoform X1 [K01540]
- ATP4A (120873301): H+/K+-exchanging ATPase subunit alpha [K01542; EC 7.2.2.19]
- ATP4B (120883388): H+/K+-exchanging ATPase subunit beta [K01543; EC 7.2.2.19]
- CALM2 (120851742): calmodulin-2 [K02183]
- 120852515: calmodulin-like protein 4 isoform X1 [K02183]
- 120853084: calmodulin-1 [K02183]
- CALM1 (120853545): calmodulin-1 isoform X1 [K02183]
- 120858425: calmodulin-1-like [K02183]
- 120860890: calmodulin-like protein 4 isoform X1 [K02183]
- 120869481: calmodulin-like [K02183]
- CALM3 (120872248): calmodulin-3 [K02183]
- 120879484: calmodulin-1-like [K02183]
- CALML6 (120879826): LOW QUALITY PROTEIN: calmodulin-like protein 6 [K02183]
- PRKCA (120866588): protein kinase C alpha type isoform X1 [K02677; EC 2.7.11.13]
- 120860471: muscarinic acetylcholine receptor M3 [K04131]
- 120865400: muscarinic acetylcholine receptor M3 [K04131]
- 120853594: histamine H2 receptor-like [K04150]
- 120860973: histamine H2 receptor-like [K04150]
- CCKBR (120876556): gastrin/cholecystokinin type B receptor [K04195]
- SSTR2 (120866554): somatostatin receptor 2 [K04218]
- PRKACB (120856949): cAMP-dependent protein kinase catalytic subunit beta isoform X1 [K04345; EC 2.7.11.11]
- PRKACA (120864090): cAMP-dependent protein kinase catalytic subunit alpha [K04345; EC 2.7.11.11]
- CAMK2D (120861703): calcium/calmodulin-dependent protein kinase type II subunit delta isoform X1 [K04515; EC 2.7.11.17]
- CAMK2A (120863412): calcium/calmodulin-dependent protein kinase type II subunit alpha isoform X1 [K04515; EC 2.7.11.17]
- CAMK2G (120865286): calcium/calmodulin-dependent protein kinase type II subunit gamma isoform X1 [K04515; EC 2.7.11.17]
- CAMK2B (120877497): calcium/calmodulin-dependent protein kinase type II subunit beta isoform X1 [K04515; EC 2.7.11.17]
- GNAI3 (120856729): guanine nucleotide-binding protein G(i) subunit alpha-3 [K04630]
- GNAI2 (120868293): guanine nucleotide-binding protein G(i) subunit alpha-2 [K04630]
- GNAI1 (120878127): guanine nucleotide-binding protein G(i) subunit alpha-1 [K04630]
- 120869377: guanine nucleotide-binding protein G(s) subunit alpha isoforms XLas isoform X1 [K04632]
- 120869379: neuroendocrine secretory protein 55 [K04632]
- GNAQ (120875860): guanine nucleotide-binding protein G(q) subunit alpha [K04634]
- KCNE2 (120854544): potassium voltage-gated channel subfamily E member 2 [K04896]
- KCNK2 (120880066): potassium channel subfamily K member 2 isoform X1 [K04913]
- KCNK10 (120853558): potassium channel subfamily K member 10 [K04920]
- KCNQ1 (120874163): potassium voltage-gated channel subfamily KQT member 1 [K04926]
- ITPR1 (120867669): inositol 1,4,5-trisphosphate receptor type 1 isoform X1 [K04958]
- ITPR2 (120858499): inositol 1,4,5-trisphosphate receptor type 2 [K04959]
- ITPR3 (120869823): inositol 1,4,5-trisphosphate receptor type 3 isoform X1 [K04960]
- KCNJ1 (120874305): ATP-sensitive inward rectifier potassium channel 1 [K04995]
- KCNJ2 (120866616): inward rectifier potassium channel 2 [K04996]
- KCNJ10 (120855589): ATP-sensitive inward rectifier potassium channel 10 [K05003]
- KCNJ15 (120880553): ATP-sensitive inward rectifier potassium channel 15 [K05008]
- KCNJ16 (120866614): inward rectifier potassium channel 16 [K05009]
- CFTR (120877516): cystic fibrosis transmembrane conductance regulator [K05031; EC 5.6.1.6]
- SST (120872537): somatostatin [K05237]
- ACTB (120856263): actin, cytoplasmic 1 [K05692]
- ACTG1 (120866873): actin, cytoplasmic 2 [K05692]
- 120873725: actin, cytoplasmic 1-like [K05692]
- SLC9A1 (120855120): sodium/hydrogen exchanger 1 isoform X1 [K05742]
- PLCB2 (120853216): 1-phosphatidylinositol 4,5-bisphosphate phosphodiesterase beta-2 isoform X1 [K05858; EC 3.1.4.11]
- PLCB4 (120869193): 1-phosphatidylinositol 4,5-bisphosphate phosphodiesterase beta-4 isoform X1 [K05858; EC 3.1.4.11]
- PLCB1 (120869195): 1-phosphatidylinositol 4,5-bisphosphate phosphodiesterase beta-1 isoform X1 [K05858; EC 3.1.4.11]
- PLCB3 (120874626): 1-phosphatidylinositol 4,5-bisphosphate phosphodiesterase beta-3 [K05858; EC 3.1.4.11]
- EZR (120862802): ezrin [K08007]
- ADCY1 (120877473): adenylate cyclase type 1 [K08041; EC 4.6.1.1]
- ADCY2 (120879368): adenylate cyclase type 2 [K08042; EC 4.6.1.1]
- ADCY3 (120851596): adenylate cyclase type 3 isoform X1 [K08043; EC 4.6.1.1]
- ADCY4 (120853482): adenylate cyclase type 4 [K08044; EC 4.6.1.1]
- ADCY5 (120870754): adenylate cyclase type 5 [K08045; EC 4.6.1.1]
- 120858160: adenylate cyclase 6 [K08046; EC 4.6.1.1]
- 120861292: adenylate cyclase 6 [K08046; EC 4.6.1.1]
- ADCY7 (120872811): adenylate cyclase type 7 isoform X1 [K08047; EC 4.6.1.1]
- ADCY8 (120878868): adenylate cyclase type 8 isoform X1 [K08048; EC 4.6.1.1]
- ADCY9 (120874335): adenylate cyclase type 9 [K08049; EC 4.6.1.1]
- GAST (120867140): gastrin [K13768]
- SLC4A2 (120877874): anion exchange protein 2 [K13855]
- SLC9A4 (120851213): sodium/hydrogen exchanger 4 [K13961]
- SLC26A7 (120878505): anion exchange transporter [K13962]
- CA2 (120878526): carbonic anhydrase 2 [K18245; EC 4.2.1.1]
- PRKCB (120876193): protein kinase C beta type isoform X1 [K19662; EC 2.7.11.13]
- PRKCG (120871941): protein kinase C gamma type [K19663; EC 2.7.11.13]
